MapMan bin: Chromatin organisation > post-translational histone modification
Species: Beta vulgaris
Database: MapMan bin assignment (PLAZA 5.0)
Identifier: 12.3
Parent bin: Chromatin organisation
Child terms with annotated genes: Chromatin organisation > post-translational histone modification > histone acetylation (19); Chromatin organisation > post-translational histone modification > histone deacetylation (24); Chromatin organisation > post-translational histone modification > histone lysine methylation (68); Chromatin organisation > post-translational histone modification > histone arginine methylation (4); Chromatin organisation > post-translational histone modification > histone phosphorylation (8); Chromatin organisation > post-translational histone modification > PRC1 bifunctional histone ubiquitination and methylation reader complex (16)

Chromatin organisation > post-translational histone modification > histone acetylation (19):
EL10Ac7g17849 EL10Ac6g15480 EL10Ac7g18098 EL10As8g23838 EL10As5g23605 EL10Ac5g10403 EL10Ac9g21865 EL10Ac6g14984 EL10Ac1g00041 EL10Ac5g12141 EL10Ac3g05008 EL10Ac6g15687 EL10Ac3g06813 EL10As7g23791 EL10Ac2g04795 EL10Ac5g11421 EL10Ac4g08495 EL10Ac2g04620 EL10Ac6g15479

Chromatin organisation > post-translational histone modification > histone deacetylation (24):
EL10Ac1g00948, EL10Ac2g02439, EL10Ac2g03591, EL10Ac2g03896, EL10Ac2g04646, EL10Ac4g07564, EL10Ac4g08664, EL10Ac4g09631, EL10Ac4g09714, EL10Ac5g10672, EL10Ac5g11123, EL10Ac5g11255, EL10Ac5g12685, EL10Ac5g12801, EL10Ac6g13094, EL10Ac6g15291, EL10Ac6g15682, EL10Ac7g16307, EL10Ac7g16997, EL10Ac9g21071, EL10Ac9g21072, EL10Ac9g21769, EL10Ac9g22672, EL10As7g23823

Chromatin organisation > post-translational histone modification > histone lysine methylation (68):
EL10Ac8g18291, EL10Ac3g05853, EL10Ac1g01165, EL10Ac9g21250, EL10Ac2g03733, EL10Ac4g09004, EL10Ac4g08082, EL10Ac7g18056, EL10Ac5g12042, EL10Ac4g10313, EL10Ac5g11726, EL10Ac6g15474, EL10Ac6g15270, EL10Ac5g10937, EL10Ac5g10512, EL10Ac3g05298, EL10Ac4g10037, EL10Ac4g10215, EL10Ac3g06194, EL10Ac3g05555, EL10Ac5g10558, EL10Ac4g07972, EL10As5g23485, EL10Ac5g11624, EL10Ac2g03654,
EL10Ac8g20117, EL10Ac1g00274, EL10Ac4g09391, EL10Ac8g18527, EL10Ac3g05881, EL10Ac7g17237, EL10Ac1g00507, EL10Ac4g10323, EL10Ac5g10701, EL10Ac4g09555, EL10Ac6g14864, EL10As5g23608, EL10Ac6g13243, EL10Ac9g22965, EL10Ac3g05282, EL10Ac3g06955, EL10Ac9g22964, EL10Ac7g18124, EL10Ac9g22340, EL10Ac3g06305, EL10Ac6g14200, EL10Ac5g12022, EL10Ac8g20551, EL10As5g23539, EL10Ac7g17313,
EL10Ac4g09498, EL10Ac7g17673, EL10Ac9g21133, EL10Ac5g13077, EL10Ac4g09749, EL10Ac3g05242, EL10Ac9g22966, EL10Ac1g00801, EL10Ac8g18900, EL10Ac1g00795, EL10Ac1g00021, EL10Ac1g01359, EL10Ac3g06929, EL10Ac9g21498, EL10Ac1g00444, EL10Ac5g11804, EL10Ac3g05096, EL10Ac3g05182

Chromatin organisation > post-translational histone modification > histone arginine methylation (4):
EL10Ac3g06602, EL10Ac3g07419, EL10Ac8g18558, EL10Ac8g19271

Chromatin organisation > post-translational histone modification > histone phosphorylation (8):
EL10Ac3g06818, EL10Ac8g18570, EL10Ac6g13269, EL10Ac2g03989, EL10Ac2g03962, EL10Ac4g10340, EL10Ac4g09547, EL10Ac9g21217

Chromatin organisation > post-translational histone modification > PRC1 bifunctional histone ubiquitination and methylation reader complex (16):
EL10Ac8g20127, EL10Ac8g20616, EL10Ac5g11198, EL10Ac1g01453, EL10Ac9g21685, EL10Ac2g04051, EL10Ac1g00661, EL10Ac5g12556, EL10Ac8g19143, EL10Ac6g13959, EL10Ac4g09162, EL10Ac7g15850, EL10Ac8g20418, EL10Ac4g08875, EL10Ac7g17099, EL10Ac7g16392
